Organism: Caloramator quimbayensis. Proteins placed by automatic annotation (unreviewed entries).

Member: beta-ketoacyl-[acyl-carrier-protein] synthase III (EC 2.3.1.180); branched-chain beta-ketoacyl-[acyl-carrier-protein] synthase (EC 2.3.1.300). Genes: fabH (SAMN05443428_11229, A0A1T4XRR7)
  malonyl-[ACP] + acetyl-CoA + H(+) = 3-oxobutanoyl-[ACP] + CO2 + CoA [RHEA:12080]
  2-methylpropanoyl-CoA + malonyl-[ACP] + H(+) = 4-methyl-3-oxopentanoyl-[ACP] + CO2 + CoA [RHEA:42268]
  3-methylbutanoyl-CoA + malonyl-[ACP] + H(+) = 5-methyl-3-oxohexanoyl-[ACP] + CO2 + CoA [RHEA:42272]
  (2S)-2-methylbutanoyl-CoA + malonyl-[ACP] + H(+) = (4S)-4-methyl-3-oxohexanoyl-[ACP] + CO2 + CoA [RHEA:42276]
Member: 3-oxoacyl-[acyl-carrier-protein] reductase (EC 1.1.1.100). Genes: SAMN05443428_11226 (A0A1T4XRQ5)
  a (3R)-hydroxyacyl-[ACP] + NADP(+) = a 3-oxoacyl-[ACP] + NADPH + H(+) [RHEA:17397]
Member: beta-ketoacyl-[acyl-carrier-protein] synthase I (EC 2.3.1.41); beta-ketoacyl-[acyl-carrier-protein] synthase II (EC 2.3.1.179). Genes: SAMN05443428_11224 (A0A1T4XRS9)
  a fatty acyl-[ACP] + malonyl-[ACP] + H(+) = a 3-oxoacyl-[ACP] + holo-[ACP] + CO2 [RHEA:22836]
  (9Z)-hexadecenoyl-[ACP] + malonyl-[ACP] + H(+) = 3-oxo-(11Z)-octadecenoyl-[ACP] + holo-[ACP] + CO2 [RHEA:55040]
Other members. Genes: acpP (SAMN05443428_11225, A0A1T4XRN6), SAMN05443428_12028 (A0A1T4Y3C9)

Pathway: fatty acid biosynthesis (lipid metabolism) in Caloramator quimbayensis.
